L-methionine biosynthesis via de novo pathway in Acidiluteibacter ferrifornacis

Class: Amino-acid biosynthesis. Proteins placed by automatic annotation (unreviewed entries).

Sub-pathway: L-homoserine from L-aspartate
Step 1 of 3: aspartate kinase (EC 2.7.2.4). Genes: GQN54_01245 (A0A6N9NFZ5), GQN54_04195 (A0A6N9NHB3)
  L-aspartate + ATP = 4-phospho-L-aspartate + ADP [RHEA:23776]
Step 2 of 3: aspartate-semialdehyde dehydrogenase (EC 1.2.1.11). Genes: asd (GQN54_02500, A0A6N9NIC5)
  L-aspartate 4-semialdehyde + phosphate + NADP(+) = 4-phospho-L-aspartate + NADPH + H(+) [RHEA:24284]

Sub-pathway: L-methionine from L-homocysteine (MetH route)
Step 1 of 1: methionine synthase (EC 2.1.1.13). Genes: metH (GQN54_01485, A0A6N9NHT5)
  (6S)-5-methyl-5,6,7,8-tetrahydrofolate + L-homocysteine = (6S)-5,6,7,8-tetrahydrofolate + L-methionine [RHEA:11172]
